Base excision repair - Acholeplasma laidlawii
KEGG pathway acl03410
Organism: Acholeplasma laidlawii (Prokaryotes > Bacteria > Mycoplasmatota > Acholeplasma)
Genes are placed on KEGG's reference pathway by orthology. The organism may not use every step.
Class: Genetic Information Processing > Replication and repair

Genes
* ACL_0230: endonuclease III [K10773; EC 3.2.2.-, 4.2.99.18]
* ung (ACL_1165): uracil-DNA glycosylase [K03648; EC 3.2.2.27]
* ACL_0709: A/G-specific adenine DNA glycosylase [K03575; EC 3.2.2.31]
* ACL_0351: bipartite protein: formamidopyrimidine-DNA glycosylase and dephospho-CoA kinase domains [K10563; EC 3.2.2.23, 4.2.99.18]
* tag (ACL_0118): DNA-3-methyladenine glycosylase I [K01246; EC 3.2.2.20]
* nfo (ACL_0482): endodeoxyribonuclease IV [K01151; EC 3.1.21.2]
* polA (ACL_0350): DNA polymerase I [K02335; EC 2.7.7.7]
* ligA (ACL_1348): DNA ligase, NAD-dependent [K01972; EC 6.5.1.2]
